Biotin biosynthesis in Aspergillus clavatus NRRL 1

Class: Cofactor biosynthesis. Proteins placed by automatic annotation (unreviewed entries).

Other members. Genes: ACLA_096920 (A1CMH0), ACLA_096930 (A1CMH1)
